Organism: Thermobrachium celere DSM 8682. Proteins placed by automatic annotation (unreviewed entries).

Member: galactokinase (EC 2.7.1.6). Genes: galK (TCEL_01021, R7RRH6)
  alpha-D-galactose + ATP = alpha-D-galactose 1-phosphate + ADP + H(+) [RHEA:13553]
Member: UDP-glucose--hexose-1-phosphate uridylyltransferase (EC 2.7.7.12). Genes: TCEL_01022 (R7RU02)
  alpha-D-galactose 1-phosphate + UDP-alpha-D-glucose = alpha-D-glucose 1-phosphate + UDP-alpha-D-galactose [RHEA:13989]
Member: UDP-glucose 4-epimerase (EC 5.1.3.2). Genes: TCEL_01019 (R7RU40)
  UDP-alpha-D-glucose = UDP-alpha-D-galactose [RHEA:22168]

Pathway: galactose metabolism (carbohydrate metabolism) in Thermobrachium celere DSM 8682.
